Carbohydrate metabolism > sucrose metabolism
Chara braunii, MapMan bin assignment (PLAZA 5.0)

Identifier: 3.1
Parent bin: Carbohydrate metabolism
Child terms with annotated genes: Carbohydrate metabolism > sucrose metabolism > triose-phosphate translocation (2); Carbohydrate metabolism > sucrose metabolism > biosynthesis (23); Carbohydrate metabolism > sucrose metabolism > degradation (20)

Carbohydrate metabolism > sucrose metabolism > triose-phosphate translocation (2):
CBR_g3321, CBR_g708

Carbohydrate metabolism > sucrose metabolism > biosynthesis (23):
CBR_g32656, CBR_g31769, CBR_g56630, CBR_g3932, CBR_g52178, CBR_g4484, CBR_g50380, CBR_g32043, CBR_g32626, CBR_g48279, CBR_g32048, CBR_g4162, CBR_g51787, CBR_g19841, CBR_g35000, CBR_g32047, CBR_g36331, CBR_g51920, CBR_g32632, CBR_g16853, CBR_g26272, CBR_g31776, CBR_g32630

Carbohydrate metabolism > sucrose metabolism > degradation (20):
CBR_g17118, CBR_g55866, CBR_g55869, CBR_g45229, CBR_g19571, CBR_g55871, CBR_g4838, CBR_g24152, CBR_g49519, CBR_g41715, CBR_g17593, CBR_g6291, CBR_g49535, CBR_g17120, CBR_g17123, CBR_g12046, CBR_g41456, CBR_g3802, CBR_g23321, CBR_g3800
